EMBL GEMs Rhizobium miluonense HAMBI 2971: Transport
Organism: Rhizobium miluonense HAMBI 2971
94 reactions and 153 genes.
The model file names no subsystems; reactions are grouped by the subsystem or pathway that their identifiers have in BiGG, VMH, KEGG or MetaCyc, so a group may be only a fragment of its pathway.

- H+ [extracellular space] + 2 Hydroxymethyl phenol [extracellular space] <-> H+ [cytosol] + 2 Hydroxymethyl phenol [cytosol]. 2  hydroxymethyl phenol transport inout via proton symport, no gene assigned.
- H+ [extracellular space] + 2-Phosphoglycolate [extracellular space] <-> 2-Phosphoglycolate [cytosol] + H+ [cytosol]. 2 Phosphoglycolate transport inout via proton symport, no gene assigned.
- 3'-AMP [extracellular space] + H+ [extracellular space] <-> H+ [cytosol] + 3'-AMP [cytosol]. 3  AMP transport inout via proton symport, no gene assigned.
- 3'-cmp [extracellular space] + H+ [extracellular space] <-> H+ [cytosol] + 3'-cmp [cytosol]. 3  CMP transport in via proton symport, no gene assigned.
- 3'-GMP [extracellular space] + H+ [extracellular space] <-> H+ [cytosol] + 3'-GMP [cytosol]. Guanosine 3  phsophate transport inout via proton symport, no gene assigned.
- 3'-UMP [extracellular space] + H+ [extracellular space] <-> H+ [cytosol] + 3'-UMP [cytosol]. 3  UMP transport in via proton symport, no gene assigned.
- 5-Methylthio-D-ribose [extracellular space] + H+ [extracellular space] <-> 5-Methylthio-D-ribose [cytosol] + H+ [cytosol]. 5 Methylthio D ribose transport inout via proton symport, no gene assigned.
- ATP [cytosol] + H2O [cytosol] + L-Alanine [extracellular space] -> ADP [cytosol] + L-Alanine [cytosol] + H+ [cytosol] + Phosphate [cytosol]. L-alanine transport via ABC system, encoded by (WP_092842934.1 and WP_092844765.1 and WP_092846304.1 and WP_092855965.1 and WP_092855967.1) or (WP_092844765.1 and WP_092845632.1 and WP_092855962.1 and WP_092855965.1 and WP_092855967.1).
- ATP [cytosol] + H2O [cytosol] + L-Arabinose [extracellular space] -> ADP [cytosol] + L-Arabinose [cytosol] + H+ [cytosol] + Phosphate [cytosol]. L-arabinose transport via ABC system (EC 3.6.3.17), encoded by (WP_092854235.1 and WP_092854237.1 and WP_092854694.1) or (WP_092854665.1 and WP_092854667.1 and WP_092854669.1).
- L-Arabinose [extracellular space] + H+ [extracellular space] <-> L-Arabinose [cytosol] + H+ [cytosol]. L-arabinose transport via proton symport, encoded by WP_092846004.1.
- Phosphoenolpyruvate [cytosol] + Arbutin [extracellular space] -> Arbutin 6-phosphate [cytosol] + Pyruvate [cytosol]. Arbutin transport via PEPPyr PTS, no gene assigned.
- L-Asparagine [extracellular space] + H+ [extracellular space] <-> L-Asparagine [cytosol] + H+ [cytosol]. L asparagine reversible transport via proton symport, no gene assigned.
- ATP [cytosol] + H2O [cytosol] + Butanesulfonate [extracellular space] -> ADP [cytosol] + H+ [cytosol] + Phosphate [cytosol] + Butanesulfonate [cytosol]. Butanesulfonate transport via ABC system, encoded by WP_092846659.1 and WP_092854148.1 and WP_092854150.1.
- Calcium [cytosol] + H+ [extracellular space] <-> H+ [cytosol] + Calcium [extracellular space]. Calcium transport inout via proton antiporter, encoded by WP_092851104.1.
- Cadmium [cytosol] + H+ [extracellular space] + Potassium [extracellular space] -> H+ [cytosol] + Potassium [cytosol] + Cadmium [extracellular space]. Cadminum transport out via antiport, no gene assigned.
- Phosphoenolpyruvate [cytosol] + Cellobiose [extracellular space] -> Pyruvate [periplasm] + 6pgg c [cytosol]. Cellobiose transport via PEP:Pyr PTS, no gene assigned.
- ATP [cytosol] + H2O [cytosol] + Choline [extracellular space] -> ADP [cytosol] + Choline [cytosol] + H+ [cytosol] + Phosphate [cytosol]. Choline transport via ABC system, encoded by WP_092843042.1 and WP_092843044.1 and WP_092843046.1 and WP_092843048.1.
- ATP [cytosol] + H2O [cytosol] + Choline sulfate [extracellular space] -> ADP [cytosol] + H+ [cytosol] + Phosphate [cytosol] + Choline sulfate [cytosol]. Choline sulfate transport in via ABC system, no gene assigned.
- H+ [extracellular space] + Chromate [cytosol] -> H+ [cytosol] + Chromate [extracellular space]. Chromate transport out via proton antiport, no gene assigned.
- ATP [cytosol] + Cu2+ [cytosol] + H2O [cytosol] -> ADP [cytosol] + H+ [cytosol] + Phosphate [cytosol] + Cu2+ [extracellular space]. Copper export via ATPase (EC 3.6.3.4), encoded by WP_092846235.1 or WP_092854229.1.
- H+ [extracellular space] + Dextrin [extracellular space] -> H+ [cytosol] + Dextrin [cytosol]. Dextrin transport in via proton symport, no gene assigned.
- ATP [cytosol] + H2O [cytosol] + Ethanesulfonate [extracellular space] -> ADP [cytosol] + H+ [cytosol] + Phosphate [cytosol] + Ethanesulfonate [cytosol]. Ethanesulfonate transport via ABC system, encoded by WP_092846659.1 and WP_092854148.1 and WP_092854150.1.
- ATP [cytosol] + H2O [cytosol] + Fe2+ [extracellular space] -> ADP [cytosol] + Fe2+ [cytosol] + H+ [cytosol] + Phosphate [cytosol]. Iron (II) transport via ABC system, encoded by WP_092846390.1 or WP_092851443.1.
- ATP [cytosol] + H2O [cytosol] + Fe3+ [extracellular space] -> ADP [cytosol] + Fe3+ [cytosol] + H+ [cytosol] + Phosphate [cytosol]. Iron (III) transport via ABC system (EC 3.6.3.30), encoded by (WP_092844633.1 and WP_092844635.1 and WP_092844793.1) or (WP_092844633.1 and WP_092844635.1 and WP_092853518.1) or (WP_092844635.1 and WP_092844793.1 and WP_092853520.1) or (WP_092844635.1 and WP_092844793.1 and WP_092854640.1) or (WP_092844635.1 and WP_092853518.1 and WP_092853520.1) or (WP_092844635.1 and WP_092853518.1 and WP_092854640.1).
- H+ [extracellular space] + Folate [extracellular space] <-> H+ [cytosol] + Folate [cytosol]. Folate transport via proton simport, no gene assigned.
- Phosphoenolpyruvate [cytosol] + D-Fructose [extracellular space] -> D-Fructose 1-phosphate [cytosol] + Pyruvate [cytosol]. D-fructose transport via PEP:Pyr PTS, encoded by WP_004120731.1 or (WP_004120731.1 and WP_004127532.1 and WP_092855906.1).
- ATP [cytosol] + H2O [cytosol] + D-Galactose [extracellular space] -> ADP [cytosol] + D-Galactose [cytosol] + H+ [cytosol] + Phosphate [cytosol]. D-galactose transport via ABC system (EC 3.6.3.17), encoded by WP_092851737.1 or (WP_004127101.1 and WP_092846619.1 and WP_092851737.1).
- D-Galactonate [extracellular space] + H+ [extracellular space] <-> D-Galactonate [cytosol] + H+ [cytosol]. D-galactonate transport via proton symport, reversible, no gene assigned.
- H+ [extracellular space] + D Galactarate [extracellular space] -> H+ [cytosol] + D Galactarate [cytosol]. Galactarate transport in via proton symport, no gene assigned.
- D-Galactose [extracellular space] + H+ [extracellular space] -> D-Galactose [cytosol] + H+ [cytosol]. D galactose transport in via proton symport, encoded by WP_092846004.1 or WP_092853290.1.
- D-Galacturonate [extracellular space] + H+ [extracellular space] <-> D-Galacturonate [cytosol] + H+ [cytosol]. D-galacturonate transport via proton symport, reversible, encoded by WP_092853159.1.
- ATP [cytosol] + H2O [cytosol] + D-Glucose [extracellular space] -> ADP [cytosol] + D-Glucose [cytosol] + H+ [cytosol] + Phosphate [cytosol]. D-glucose transport via ABC system (EC 3.6.3.17), encoded by WP_092847255.1 and WP_092852543.1 and WP_092855591.1.
- D-Glucuronate [extracellular space] + H+ [extracellular space] <-> D-Glucuronate [cytosol] + H+ [cytosol]. D-glucuronate transport via proton symport, reversible, encoded by WP_092853159.1.
- ATP [cytosol] + H2O [cytosol] + L-Glutamine [extracellular space] -> ADP [cytosol] + L-Glutamine [cytosol] + H+ [cytosol] + Phosphate [cytosol]. L-glutamine transport via ABC system (EC 3.6.3.21), encoded by (WP_092845590.1 and WP_092851776.1 and WP_092851825.1) or (WP_092845590.1 and WP_092852756.1 and WP_092854685.1) or (WP_092843939.1 and WP_092843941.1 and WP_092852773.1 and WP_092854687.1).
- ATP [cytosol] + H2O [cytosol] + L-Glutamate [extracellular space] -> ADP [cytosol] + L-Glutamate [cytosol] + H+ [cytosol] + Phosphate [cytosol]. L-glutamate transport via ABC system (EC 3.6.3.21), encoded by WP_092846625.1 and WP_092854565.1.
- ATP [cytosol] + H2O [cytosol] + Beta-1,3/1,4-glucan (Barley, n=6, Glc beta1->3,4 Glc) [extracellular space] -> ADP [cytosol] + H+ [cytosol] + Phosphate [cytosol] + Beta-1,3/1,4-glucan (Barley, n=6, Glc beta1->3,4 Glc) [cytosol]. Glucan transport via ATP transporter, encoded by WP_092846197.1 and WP_092846199.1 and WP_092846201.1 and WP_092846203.1 and WP_092846205.1.
- ATP [cytosol] + H2O [cytosol] + Beta-1,3/1,4-glucan (Barley, n=4, Glc beta1->3,4 Glc) [extracellular space] -> ADP [cytosol] + H+ [cytosol] + Phosphate [cytosol] + Beta-1,3/1,4-glucan (Barley, n=4, Glc beta1->3,4 Glc) [cytosol]. Glucan transport via ATP transporter, encoded by WP_092846197.1 and WP_092846199.1 and WP_092846201.1 and WP_092846203.1 and WP_092846205.1.
- ATP [cytosol] + H2O [cytosol] + Glycine [periplasm] -> ADP [cytosol] + Glycine [cytosol] + H+ [cytosol] + Phosphate [cytosol]. Glycine transport via ABC system, encoded by (WP_092845125.1 and WP_092845127.1 and WP_092845129.1 and WP_092845131.1) or (WP_092844366.1 and WP_092844368.1 and WP_092844370.1 and WP_092844380.1 and WP_092844765.1).
- ATP [cytosol] + H2O [cytosol] + Glycine betaine [extracellular space] -> ADP [cytosol] + Glycine betaine [cytosol] + H+ [cytosol] + Phosphate [cytosol]. Glycine betaine transport via ABC system, encoded by (WP_092849262.1 and WP_092855137.1 and WP_092855139.1) or (WP_092843042.1 and WP_092843044.1 and WP_092843046.1 and WP_092843048.1).
- Glycine betaine [extracellular space] + H+ [extracellular space] <-> Glycine betaine [cytosol] + H+ [cytosol]. Glycine betaine transport via proton symport, reversible, no gene assigned.
- ATP [cytosol] + H2O [cytosol] + Glycerol 3-phosphate [extracellular space] -> ADP [cytosol] + Glycerol 3-phosphate [cytosol] + H+ [cytosol] + Phosphate [cytosol]. Sn-Glycerol 3-phosphate transport via ABC system (EC 3.6.3.20), encoded by (WP_092844710.1 and WP_092851931.1 and WP_092852427.1) or (WP_092845024.1 and WP_092845026.1 and WP_092845028.1 and WP_092847255.1) or (WP_092851931.1 and WP_092852012.1 and WP_092854696.1 and WP_092855587.1).
- H+ [periplasm] + Hexadecanoate (n-C16:0) [periplasm] -> H+ [cytosol] + Hexadecanoate (n-C16:0) [cytosol]. Hexadecanoate transport via proton symport, encoded by WP_092845047.1 or WP_092849464.1.
- ATP [cytosol] + H2O [cytosol] + Hexanesulfonate [extracellular space] -> ADP [cytosol] + H+ [cytosol] + Phosphate [cytosol] + Hexanesulfonate [cytosol]. Hexanesulfonate transport via ABC system, encoded by WP_092846659.1 and WP_092854148.1 and WP_092854150.1.
- Hg2+ [extracellular space] <-> Hg2+ [cytosol]. Mercury transport, no gene assigned.
- H+ [extracellular space] + 4-Hydroxyphenylacetate [extracellular space] <-> H+ [cytosol] + 4-Hydroxyphenylacetate [cytosol]. Ydroxyphenylacetate transport in via proton symporter, encoded by WP_092846892.1.
- H+ [extracellular space] + Hydroquinone [extracellular space] <-> H+ [cytosol] + Hydroquinone [cytosol]. Hydroquinone transport inout via proton symport, no gene assigned.
- ATP [cytosol] + H2O [cytosol] + L-Isoleucine [extracellular space] -> ADP [cytosol] + H+ [cytosol] + L-Isoleucine [cytosol] + Phosphate [cytosol]. L-isoleucine transport via ABC system, encoded by (WP_092842934.1 and WP_092844765.1 and WP_092846304.1 and WP_092855965.1 and WP_092855967.1) or (WP_092844765.1 and WP_092845632.1 and WP_092855962.1 and WP_092855965.1 and WP_092855967.1).
- ATP [cytosol] + H2O [cytosol] + Myo-Inositol [extracellular space] -> ADP [cytosol] + H+ [cytosol] + Myo-Inositol [cytosol] + Phosphate [cytosol]. Inositol transport in via ABC transport, encoded by WP_092851915.1 and WP_092851917.1 and WP_092851919.1 and WP_092852010.1.
- H+ [extracellular space] + Myo-Inositol [extracellular space] <-> H+ [cytosol] + Myo-Inositol [cytosol]. Inositol transport in via proton symport, no gene assigned.
- ATP [cytosol] + H2O [cytosol] + Isethionate [extracellular space] -> ADP [cytosol] + H+ [cytosol] + Phosphate [cytosol] + Isethionate [cytosol]. Isethionate transport via ABC system, encoded by WP_092846659.1 and WP_092854148.1 and WP_092854150.1.
- Potassium [extracellular space] -> Potassium [cytosol]. Potassium transport via uniport (facilitated diffusion), encoded by WP_092850008.1.
- ATP [cytosol] + H2O [cytosol] + Lactose [extracellular space] -> ADP [cytosol] + H+ [cytosol] + Lactose [cytosol] + Phosphate [cytosol]. Lactose transport via ABC system (import), encoded by WP_092848114.1 and WP_092848118.1 and WP_092848126.1.
- ATP [cytosol] + H2O [cytosol] + L-Leucine [extracellular space] -> ADP [cytosol] + H+ [cytosol] + L-Leucine [cytosol] + Phosphate [cytosol]. L-leucine transport via ABC system, encoded by (WP_092842934.1 and WP_092844765.1 and WP_092846304.1 and WP_092855965.1 and WP_092855967.1) or (WP_092844765.1 and WP_092845632.1 and WP_092855962.1 and WP_092855965.1 and WP_092855967.1).
- ATP [cytosol] + H2O [cytosol] + Laminaribiose [extracellular space] -> ADP [cytosol] + H+ [cytosol] + Phosphate [cytosol] + Laminaribiose [cytosol]. Laminoribiose transport via ABC-transporter, no gene assigned.
- L-Lysine [cytosol] + H+ [extracellular space] -> H+ [cytosol] + L-Lysine [extracellular space]. L lysine transport out via proton antiport reversible, encoded by WP_092844801.1.
- ATP [cytosol] + H2O [cytosol] + Maltose [extracellular space] -> ADP [cytosol] + H+ [cytosol] + Maltose [cytosol] + Phosphate [cytosol]. Maltose transport via ABC system (EC 3.6.3.19), encoded by (WP_092847255.1 and WP_092852543.1 and WP_092855591.1) or (WP_092854652.1 and WP_092854694.1 and WP_092854696.1).
- ATP [cytosol] + H2O [cytosol] + Maltoheptaose [extracellular space] -> ADP [cytosol] + H+ [cytosol] + Maltoheptaose [cytosol] + Phosphate [cytosol]. MALTHPabc, encoded by WP_092847255.1 and WP_092852543.1 and WP_092855591.1.
- H+ [periplasm] + L-Malate [periplasm] <-> H+ [cytosol] + L-Malate [cytosol]. Malate transport via diffusion (periplasm to cytosol), no gene assigned.
- ATP [cytosol] + H2O [cytosol] + Mannotetraose [extracellular space] -> ADP [cytosol] + H+ [cytosol] + Phosphate [cytosol] + Mannotetraose [cytosol]. Mannotetraose transport via ABC transporter, no gene assigned.
- ATP [cytosol] + H2O [cytosol] + L-Methionine [extracellular space] -> ADP [cytosol] + H+ [cytosol] + L-Methionine [cytosol] + Phosphate [cytosol]. L-methionine transport via ABC system, encoded by WP_092848763.1 and WP_092848766.1 and WP_092848768.1.
- Magnesium [extracellular space] -> Magnesium [cytosol]. Magnesium transport in/out via permease (no H+), encoded by WP_092845719.1.
- H+ [extracellular space] + Mn2+ [extracellular space] -> H+ [cytosol] + Mn2+ [cytosol]. Manganese transport in via proton symport, encoded by WP_092844329.1 or WP_092848202.1 or WP_092856760.1.
- ATP [cytosol] + H2O [cytosol] + Methanesulfonate [extracellular space] -> ADP [cytosol] + H+ [cytosol] + Methanesulfonate [cytosol] + Phosphate [cytosol]. Methanesulfonate transport via ABC system, encoded by WP_092846659.1 and WP_092854148.1 and WP_092854150.1.
- ATP [cytosol] + H2O [cytosol] + Nickel [extracellular space] -> ADP [cytosol] + H+ [cytosol] + Nickel [cytosol] + Phosphate [cytosol]. Nickel transport via ABC system (EC 3.6.3.24), encoded by WP_092853884.1.
- H+ [periplasm] + Undecaprenyl diphosphate galactose-rhamnose-mannose-abequose-acetyl [cytosol] -> H+ [cytosol] + Undecaprenyl diphosphate galactose-rhamnose-mannose-abequose-acetyl [periplasm]. O-antigen unit (O5) translocase, no gene assigned.
- Undecaprenyl diphosphate galactose-rhamnose-mannose-abequose-acetyl [periplasm] -> Undecaprenyl diphosphate galactose-rhamnose-mannose-abequose-acetyl [extracellular space]. O-antigen unit (O5) translocase, no gene assigned.
- Phthiocerol dimycocerosate A (Mtb) [cytosol] -> Phthiocerol dimycocerosate A (Mtb) [extracellular space]. Pdima translocase, no gene assigned.
- ATP [cytosol] + H2O [cytosol] + Phosphate [extracellular space] -> ADP [cytosol] + H+ [cytosol] + 2 Phosphate [cytosol]. Phosphate transport via ABC system (EC 3.6.3.27), encoded by WP_092843018.1 or (WP_092843018.1 and WP_092843020.1 and WP_092843022.1 and WP_092843024.1) or (WP_092852365.1 and WP_092852367.1 and WP_092852369.1 and WP_092852371.1).
- 3 Sodium [extracellular space] + Phosphate [extracellular space] -> 3 Sodium [cytosol] + Phosphate [cytosol]. Phosphate transport in/out via three Na+ symporter, encoded by WP_092853351.1.
- ATP [cytosol] + H2O [cytosol] + L-Proline [extracellular space] -> ADP [cytosol] + H+ [cytosol] + Phosphate [cytosol] + L-Proline [cytosol]. L-proline transport via ABC system, encoded by WP_092849262.1 and WP_092855137.1 and WP_092855139.1.
- ATP [cytosol] + H2O [cytosol] + Putrescine [extracellular space] -> ADP [cytosol] + H+ [cytosol] + Phosphate [cytosol] + Putrescine [cytosol]. Putrescine transport via ABC system (EC 3.6.3.31), encoded by (WP_092844131.1 and WP_092844133.1 and WP_092844135.1 and WP_092844189.1) or (WP_092844149.1 and WP_092847511.1 and WP_092850888.1 and WP_092855834.1) or (WP_092850419.1 and WP_092850422.1 and WP_092850425.1 and WP_092850428.1) or (WP_092851244.1 and WP_092851246.1 and WP_092851252.1 and WP_092851367.1).
- Putrescine [cytosol] + Agmatine [periplasm] <-> Agmatine [cytosol] + Putrescine [periplasm]. Agmatine/putrescine antiporter (periplasm), no gene assigned.
- ATP [cytosol] + H2O [cytosol] + D-Ribose [extracellular space] -> ADP [cytosol] + H+ [cytosol] + Phosphate [cytosol] + D-Ribose [cytosol]. D-ribose transport via ABC system (EC 3.6.3.17), encoded by (WP_092847255.1 and WP_092852543.1 and WP_092855591.1) or (WP_092855756.1 and WP_092855760.1 and WP_092855762.1 and WP_092855784.1).
- ATP [cytosol] + H2O [cytosol] + L-Rhamnose [extracellular space] -> ADP [cytosol] + H+ [cytosol] + Phosphate [cytosol] + L-Rhamnose [cytosol]. L-rhamnose transport (ATP-dependent), encoded by WP_092845384.1 and WP_092845386.1 and WP_092845388.1 and WP_092854122.1 and WP_092856225.1.
- ATP [cytosol] + H2O [cytosol] + L-Serine [periplasm] -> ADP [cytosol] + H+ [cytosol] + Phosphate [cytosol] + L-Serine [cytosol]. L-serine transport via ABC system (periplasm), encoded by WP_092844366.1 and WP_092844368.1 and WP_092844370.1 and WP_092844380.1 and WP_092844765.1.
- H+ [extracellular space] + Shikimate [extracellular space] <-> H+ [cytosol] + Shikimate [cytosol]. SKMt2, encoded by WP_092853238.1.
- ATP [cytosol] + H2O [cytosol] + Spermidine [extracellular space] -> ADP [cytosol] + H+ [cytosol] + Phosphate [cytosol] + Spermidine [cytosol]. Spermidine transport via ABC system (EC 3.6.3.31), encoded by (WP_092844131.1 and WP_092844133.1 and WP_092844135.1 and WP_092844189.1) or (WP_092844149.1 and WP_092847511.1 and WP_092850888.1 and WP_092855834.1) or (WP_092850419.1 and WP_092850422.1 and WP_092850425.1 and WP_092850428.1).
- Sulfur [extracellular space] <-> Sulfur [cytosol]. Sulfur diffusion, spontaneous (no gene).
- ATP [cytosol] + H2O [cytosol] + Sucrose [periplasm] -> ADP [cytosol] + H+ [cytosol] + Phosphate [cytosol] + Sucrose [cytosol]. Sucrose ABC transporter (periplasm), encoded by WP_092847255.1 and WP_092851289.1 and WP_092851290.1 and WP_092851371.1.
- ATP [cytosol] + H2O [cytosol] + Sulfoacetate [extracellular space] -> ADP [cytosol] + H+ [cytosol] + Phosphate [cytosol] + Sulfoacetate [cytosol]. Sulfoacetate transport via ABC system, encoded by WP_092846659.1 and WP_092854148.1 and WP_092854150.1.
- ATP [cytosol] + H2O [cytosol] + Sulfate [extracellular space] -> ADP [cytosol] + H+ [cytosol] + Phosphate [cytosol] + Sulfate [cytosol]. Sulfate transport via ABC system (EC 3.6.3.25), encoded by WP_092843348.1.
- Succinate [cytosol] + L-tartrate [extracellular space] <-> L-tartrate [cytosol] + Succinate [extracellular space]. Tartrate/succinate antiporter, encoded by WP_092846892.1.
- ATP [cytosol] + H2O [cytosol] + Taurine [extracellular space] -> ADP [cytosol] + H+ [cytosol] + Phosphate [cytosol] + Taurine [cytosol]. Taurine transport via ABC system (EC 3.6.3.36), encoded by WP_092846659.1 and WP_092854148.1 and WP_092854150.1.
- ATP [cytosol] + H2O [cytosol] + Thiamin [extracellular space] -> ADP [cytosol] + H+ [cytosol] + Phosphate [cytosol] + Thiamin [cytosol]. Thiamine transport via ABC system, encoded by WP_092847993.1 and WP_092847996.1 and WP_092847998.1.
- ATP [cytosol] + H2O [cytosol] + Trehalose [extracellular space] -> ADP [cytosol] + H+ [cytosol] + Phosphate [cytosol] + Trehalose [cytosol]. Trehalose  transport via ABC system, encoded by WP_092847255.1 and WP_092852543.1 and WP_092855591.1.
- ATP [cytosol] + H2O [cytosol] + Thiosulfate [extracellular space] -> ADP [cytosol] + H+ [cytosol] + Phosphate [cytosol] + Thiosulfate [cytosol]. Thiosulfate transport via ABC system (EC 3.6.3.25), encoded by WP_092843348.1.
- H+ [extracellular space] + Uracil [extracellular space] -> H+ [cytosol] + Uracil [cytosol]. Uracil transport in via proton symport, encoded by WP_092846195.1.
- ATP [cytosol] + H2O [cytosol] + L-Valine [extracellular space] -> ADP [cytosol] + H+ [cytosol] + Phosphate [cytosol] + L-Valine [cytosol]. L-valine transport via ABC system, encoded by (WP_092842934.1 and WP_092844765.1 and WP_092846304.1 and WP_092855965.1 and WP_092855967.1) or (WP_092844765.1 and WP_092845632.1 and WP_092855962.1 and WP_092855965.1 and WP_092855967.1).
- H+ [extracellular space] + Xanthine [extracellular space] -> H+ [cytosol] + Xanthine [cytosol]. Xanthine transport in via proton symport, encoded by WP_092844769.1.
- ATP [cytosol] + H2O [cytosol] + Xylotriose [extracellular space] -> ADP [cytosol] + H+ [cytosol] + Phosphate [cytosol] + Xylotriose [cytosol]. Xylotriose ABC transport, encoded by WP_092846197.1 and WP_092846199.1 and WP_092846201.1 and WP_092846203.1 and WP_092846205.1.
- ATP [cytosol] + H2O [cytosol] + D-Xylose [extracellular space] -> ADP [cytosol] + H+ [cytosol] + Phosphate [cytosol] + D-Xylose [cytosol]. D-xylose transport via ABC system, encoded by (WP_092845420.1 and WP_092856207.1 and WP_092856245.1) or (WP_092847255.1 and WP_092852543.1 and WP_092855591.1) or (WP_092854329.1 and WP_092854347.1 and WP_092854349.1) or (WP_092845388.1 and WP_092854122.1 and WP_092854632.1 and WP_092854634.1 and WP_092856225.1) or (WP_092846197.1 and WP_092846199.1 and WP_092846201.1 and WP_092846203.1 and WP_092846205.1).
- ATP [cytosol] + H2O [cytosol] + Xylan (4 backbone units, 1 glcur side chain) [extracellular space] -> ADP [cytosol] + H+ [cytosol] + Phosphate [cytosol] + Xylan (4 backbone units, 1 glcur side chain) [cytosol]. Oligo-xylan ABC transport, encoded by (WP_092845388.1 and WP_092854122.1 and WP_092854632.1 and WP_092854634.1 and WP_092856225.1) or (WP_092846197.1 and WP_092846199.1 and WP_092846201.1 and WP_092846203.1 and WP_092846205.1).
- ATP [cytosol] + H2O [cytosol] + Xylobiose [extracellular space] -> ADP [cytosol] + H+ [cytosol] + Phosphate [cytosol] + Xylobiose [cytosol]. Xylobiose ABC transport, encoded by WP_092846197.1 and WP_092846199.1 and WP_092846201.1 and WP_092846203.1 and WP_092846205.1.
- H+ [extracellular space] + D-Xylose [extracellular space] -> H+ [cytosol] + D-Xylose [cytosol]. D-xylose transport in via proton symport, encoded by WP_092855645.1.

Genes: WP_092842934.1, WP_092844765.1, WP_092846304.1, WP_092855965.1, WP_092855967.1, WP_092845632.1, WP_092855962.1, WP_092854235.1, WP_092854237.1, WP_092854694.1, WP_092854665.1, WP_092854667.1, WP_092854669.1, WP_092846004.1, WP_092846659.1, WP_092854148.1, WP_092854150.1, WP_092851104.1, WP_092843042.1, WP_092843044.1, WP_092843046.1, WP_092843048.1, WP_092846235.1, WP_092854229.1, WP_092846390.1, WP_092851443.1, WP_092844633.1, WP_092844635.1, WP_092844793.1, WP_092853518.1, WP_092853520.1, WP_092854640.1, WP_004120731.1, WP_004127532.1, WP_092855906.1, WP_092851737.1, WP_004127101.1, WP_092846619.1, WP_092853290.1, WP_092853159.1, WP_092847255.1, WP_092852543.1, WP_092855591.1, WP_092845590.1, WP_092851776.1, WP_092851825.1, WP_092852756.1, WP_092854685.1, WP_092843939.1, WP_092843941.1, WP_092852773.1, WP_092854687.1, WP_092846625.1, WP_092854565.1, WP_092846197.1, WP_092846199.1, WP_092846201.1, WP_092846203.1, WP_092846205.1, WP_092845125.1, WP_092845127.1, WP_092845129.1, WP_092845131.1, WP_092844366.1, WP_092844368.1, WP_092844370.1, WP_092844380.1, WP_092849262.1, WP_092855137.1, WP_092855139.1, WP_092844710.1, WP_092851931.1, WP_092852427.1, WP_092845024.1, WP_092845026.1, WP_092845028.1, WP_092852012.1, WP_092854696.1, WP_092855587.1, WP_092845047.1, WP_092849464.1, WP_092846892.1, WP_092851915.1, WP_092851917.1, WP_092851919.1, WP_092852010.1, WP_092850008.1, WP_092848114.1, WP_092848118.1, WP_092848126.1, WP_092844801.1, WP_092854652.1, WP_092848763.1, WP_092848766.1, WP_092848768.1, WP_092845719.1, WP_092844329.1, WP_092848202.1, WP_092856760.1, WP_092853884.1, WP_092843018.1, WP_092843020.1, WP_092843022.1, WP_092843024.1, WP_092852365.1, WP_092852367.1, WP_092852369.1, WP_092852371.1, WP_092853351.1, WP_092844131.1, WP_092844133.1, WP_092844135.1, WP_092844189.1, WP_092844149.1, WP_092847511.1, WP_092850888.1, WP_092855834.1, WP_092850419.1, WP_092850422.1, WP_092850425.1, WP_092850428.1, WP_092851244.1, WP_092851246.1, WP_092851252.1, WP_092851367.1, WP_092855756.1, WP_092855760.1, WP_092855762.1, WP_092855784.1, WP_092845384.1, WP_092845386.1, WP_092845388.1, WP_092854122.1, WP_092856225.1, WP_092853238.1, WP_092851289.1, WP_092851290.1, WP_092851371.1, WP_092843348.1, WP_092847993.1, WP_092847996.1, WP_092847998.1, WP_092846195.1, WP_092844769.1, WP_092845420.1, WP_092856207.1, WP_092856245.1, WP_092854329.1, WP_092854347.1, WP_092854349.1, WP_092854632.1, WP_092854634.1, WP_092855645.1